MapMan bin: RNA processing > pre-mRNA splicing > U1/U2/U4/U5-associated Sm accessory ribonucleoprotein complex > component Sm-E
Species: Vaccinium macrocarpon
Database: MapMan bin assignment (PLAZA 5.0)
Identifier: 16.2.2.5
Parent bin: RNA processing > pre-mRNA splicing > U1/U2/U4/U5-associated Sm accessory ribonucleoprotein complex

Genes assigned to this bin (2):
- vmacro08527
- vmacro18702
